EMBL GEMs Kyrpidia tusciae DSM 2912: Nucleotides and nucleic acids
Organism: Kyrpidia tusciae DSM 2912
4 reactions and 7 genes.
The model file names no subsystems; reactions are grouped by the subsystem or pathway that their identifiers have in BiGG, VMH, KEGG or MetaCyc, so a group may be only a fragment of its pathway.

1. 3  nucleotidase  3  AMP (3NUCLE1), EC 3.1.3.6
   H2O + 3'-AMP → Adenosine + Phosphate  (cytosol)
   Genes: WP_013076419.1

2. Phosphoribosylformylglycinamidine synthase (PRFGS_1), EC 6.3.5.3
   ATP + N2-Formyl-N1-(5-phospho-D-ribosyl)glycinamide + L-Glutamine + H2O → ADP + 2-(Formamido)-N1-(5-phospho-D-ribosyl)acetamidine + L-Glutamate + 2 H+ + Phosphate  (cytosol)
   Genes: WP_013074861.1 and WP_013074862.1 and WP_083780294.1

3. Phosphoribosylaminoimidazole synthetase (PRAIS_1), EC 6.3.3.1
   ATP + 2-(Formamido)-N1-(5-phospho-D-ribosyl)acetamidine → ADP + 5-amino-1-(5-phospho-D-ribosyl)imidazole + H+ + Phosphate  (cytosol)
   Genes: WP_013074865.1

4. Uricase (URIC), EC 1.7.3.3
   2 H2O + O2 + Urate → Allantoin + CO2 + Hydrogen peroxide  (cytosol)
   Genes: WP_013075994.1 or WP_013075995.1